Coenzyme F420 biosynthesis in Mycobacterium shottsii

Class: Cofactor biosynthesis. Proteins placed by automatic annotation (unreviewed entries).

Member: 2-phospho-L-lactate transferase (EC 2.7.8.28). Genes: cofD (MSHO_60290, A0A7I7LLI8)
  enolpyruvoyl-2-diphospho-5'-guanosine + 7,8-didemethyl-8-hydroxy-5-deazariboflavin = dehydro coenzyme F420-0 + GMP + H(+) [RHEA:27510]
Member: phosphoenolpyruvate guanylyltransferase (EC 2.7.7.105). Genes: cofC (MSHO_55140, A0A7I7LLH1)
  phosphoenolpyruvate + GTP + H(+) = enolpyruvoyl-2-diphospho-5'-guanosine + diphosphate [RHEA:30519]
Member: coenzyme F420-0:L-glutamate ligase (EC 6.3.2.31); coenzyme F420-1:gamma-L-glutamate ligase (EC 6.3.2.34); dehydro coenzyme F420 reductase (EC 1.3.8.17). Genes: fbiB (MSHO_60300, A0A7I7LLF6)
  oxidized coenzyme F420-0 + GTP + L-glutamate = oxidized coenzyme F420-1 + GDP + phosphate + H(+) [RHEA:30555]
  oxidized coenzyme F420-1 + GTP + L-glutamate = oxidized coenzyme F420-2 + GDP + phosphate + H(+) [RHEA:30523]
  oxidized coenzyme F420-0 + FMN + H(+) = dehydro coenzyme F420-0 + FMNH2 [RHEA:60360]
  oxidized coenzyme F420-(gamma-L-Glu)(n) + GTP + L-glutamate = oxidized coenzyme F420-(gamma-L-Glu)(n+1) + GDP + phosphate + H(+) [RHEA:51236]
